One subsystem of Corynebacterium-Pseudopelargi (paromita98/RECONSTRUCTION-OF-GENOME-SCALE-METABOLIC-MODEL), a genome-scale metabolic model of Corynebacterium pseudopelargi: 3 reactions.

1. Acetate:CoA ligase (AMP-forming), EC 6.2.1.1
   ATP + CoA + Acetate -> PPi + H+ + AMP + Acetyl-CoA  (cytosol)

2. ATP:acetate adenylyltransferase, EC 6.2.1.1
   ATP + Acetate -> PPi + Acetyl adenylate  (cytosol)

3. acetyl adenylate:CoA acetyltransferase, EC 6.2.1.1
   CoA + Acetyl adenylate -> H+ + AMP + Acetyl-CoA  (cytosol)

Subsystem: lupulone and humulone biosynthesis